SRR22360834_bin.10 (ParkinsonLab/Chicken_microbiome): UDP-N-acetylmuramoyl-pentapeptide biosynthesis III (meso-diaminopimelate containing)
Organism: Candidatus Heritagella intestinalis
4 reactions and 3 genes.

- UDP-N-acetylglucosamine + Phosphoenolpyruvate -> Phosphate + UDP-N-acetylglucosamine enolpyruvate in the cytosol. Phosphoenolpyruvate:UDP-N-acetyl-D-glucosamine 1-carboxyvinyl-transferase (EC 2.5.1.7), encoded by k141_68509_2600_1353.
- ATP + meso-2,6-Diaminopimelate + UDP-N-acetylmuramoyl-L-alanyl-D-glutamate -> Phosphate + H+ + ADP + UDP-N-acetylmuramoyl-L-alanyl-D-gamma-glutamyl-meso-2-6-diaminopimelate in the cytosol. UDP-N-acetylmuramoyl-L-alanyl-D-glutamate:(L)-meso-2,6-diaminoheptanedioate gamma-ligase (ADP-forming) (EC 6.3.2.13), encoded by k141_69766_1328_6.
- ATP + UDP-N-acetylmuramoyl-L-alanyl-D-gamma-glutamyl-meso-2-6-diaminopimelate + Ala-Ala -> Phosphate + H+ + ADP + UDP-N-acetylmuramoyl-L-alanyl-D-glutamyl-6-carboxy-L-lysyl-D-alanyl- D-alanine in the cytosol. UDP-N-acetylmuramoyl-L-alanyl-D-glutamyl-meso-2,6-diaminoheptanedioate:D-alanyl-D-alanine ligase(ADP-forming) (EC 6.3.2.10), encoded by k141_63038_108_1397.
- ATP + UDP-N-acetylmuramoyl-L-alanyl-D-glutamyl-L-lysine + Ala-Ala -> Phosphate + H+ + ADP + UDP-N-acetylmuramoyl-L-alanyl-D-glutamyl-L-lysyl-D-alanyl-D-alanine in the cytosol. UDP-N-acetylmuramoyl-L-alanyl-D-glutamyl-L-lysine:alanyl-D-alanine ligase (ADP-forming) (EC 6.3.2.10), encoded by k141_63038_108_1397.